Organism: Zea mays Ki3
Source: MaizeGDB_E2P2_Ki3 E2P2 pathway table (computationally predicted pathway/genome database)

Reaction steps:
1. protoheme + (2E,6E)-farnesyl diphosphate + H2O => ferroheme o + diphosphate (EC 2.5.1.141)
   enzyme: heme o synthase, encoded by Zm00029ab005960, Zm00029ab419350
2. ferroheme o + H2O + an oxidized electron carrier => ferroheme i + a reduced two electron carrier
   no enzyme is linked to this step in the database
3. ferroheme i + H2O + an oxidized electron carrier => hydroxyferroheme i + a reduced two electron carrier
   no enzyme is linked to this step in the database
4. hydroxyferroheme i => ferroheme a + H2O (spontaneous)

Genes (2): Zm00029ab005960, Zm00029ab419350

This is the pathway heme a biosynthesis

Identifier: PWY-7856
Pathway class: Heme Biosynthesis
Linked pathways: protoheme -> heme b biosynthesis II (oxygen-independent) -> heme b biosynthesis I (aerobic)
Evidence in the reference record: experimental
